Tetrahydrofolate interconversion in Kaustia mangrovi

Class: One-carbon metabolism. Proteins placed by automatic annotation (unreviewed entries).

Member: glycine hydroxymethyltransferase (EC 2.1.2.1); D-alanine 2-hydroxymethyltransferase (EC 2.1.2.7). Genes: glyA (HW532_20730, A0A7S8C7N2)
  (6R)-5,10-methylene-5,6,7,8-tetrahydrofolate + glycine + H2O = (6S)-5,6,7,8-tetrahydrofolate + L-serine [RHEA:15481]
  (6R)-5,10-methylene-5,6,7,8-tetrahydrofolate + D-alanine + H2O = 2-methylserine + (6S)-5,6,7,8-tetrahydrofolate [RHEA:10064]
Member: methylenetetrahydrofolate reductase (NADH) (EC 1.5.1.54); methylenetetrahydrofolate reductase [NAD(P)H] (EC 1.5.1.20). Genes: HW532_04170 (A0A7S8C255), metF (HW532_00780, A0A7S8HAG1)
  (6S)-5-methyl-5,6,7,8-tetrahydrofolate + NAD(+) = (6R)-5,10-methylene-5,6,7,8-tetrahydrofolate + NADH + H(+) [RHEA:19821]
Member: formate--tetrahydrofolate ligase (EC 6.3.4.3). Genes: fhs (HW532_17855, A0A7S8HDF3)
  (6S)-5,6,7,8-tetrahydrofolate + formate + ATP = (6R)-10-formyltetrahydrofolate + ADP + phosphate [RHEA:20221]
Member: methenyltetrahydrofolate cyclohydrolase (EC 3.5.4.9); methylenetetrahydrofolate dehydrogenase (NADP(+)) (EC 1.5.1.5). Genes: folD (HW532_17860, A0A7S8HD97)
  (6R)-5,10-methenyltetrahydrofolate + H2O = (6R)-10-formyltetrahydrofolate + H(+) [RHEA:23700]
  (6R)-5,10-methylene-5,6,7,8-tetrahydrofolate + NADP(+) = (6R)-5,10-methenyltetrahydrofolate + NADPH [RHEA:22812]
